Hydrogen sulfide biosynthesis in Verticillium longisporum

Class: Sulfur metabolism. Proteins placed by automatic annotation (unreviewed entries).

Sub-pathway: sulfite from sulfate
Step 1 of 3: sulfate adenylyltransferase (EC 2.7.7.4); adenylyl-sulfate kinase (EC 2.7.1.25). Genes: MET3 (BN1708_010640, A0A0G4KTX3)
  sulfate + ATP + H(+) = adenosine 5'-phosphosulfate + diphosphate [RHEA:18133]
  adenosine 5'-phosphosulfate + ATP = 3'-phosphoadenylyl sulfate + ADP + H(+) [RHEA:24152]
Step 2 of 3: adenylyl-sulfate kinase (EC 2.7.1.25). Genes: BN1708_018589 (A0A0G4M9F7)
  adenosine 5'-phosphosulfate + ATP = 3'-phosphoadenylyl sulfate + ADP + H(+) [RHEA:24152]
